MapMan bin: Chromatin organisation > post-translational histone modification > histone lysine methylation > class-I histone methyltransferase activities > PRC2 histone methylation complex > associated protein factors > chromatin-silencing modulator (ALP1)
Species: Cucumis sativus L.
Database: MapMan bin assignment (PLAZA 5.0)
Identifier: 12.3.3.2.1.2.4
Parent bin: Chromatin organisation > post-translational histone modification > histone lysine methylation > class-I histone methyltransferase activities > PRC2 histone methylation complex > associated protein factors

Genes assigned to this bin (1):
- CsaV3_7G025060
